Lysine metabolism in Thioflavicoccus mobilis 8321
Subsystem of EMBL GEMs Thioflavicoccus mobilis 8321, a genome-scale metabolic model of Thioflavicoccus mobilis 8321. It holds 16 reactions and 6 genes.
The model file names no subsystems; reactions are grouped by the subsystem or pathway that their identifiers have in BiGG, VMH, KEGG or MetaCyc, so a group may be only a fragment of its pathway.

- L-Lysine + O2 -> CO2 + H+ + H2O + 5-Aminopentanamide in the cytosol. Lysine oxygenase (EC 1.13.12.2), no gene assigned.
- H2O + 5-Aminopentanamide -> 5-Aminopentanoate + Ammonia in the cytosol. APENTAMAH (EC 3.5.1.30), no gene assigned.
- 2-Oxoglutarate + 5-Aminopentanoate <-> L-Glutamate + 5-Oxopentanoate in the cytosol. 5-aminopentanoate:2-oxoglutarate aminotransferase (EC 2.6.1.48), no gene assigned.
- L-Glutamate + 2 Oxoadipate <-> 2-Oxoglutarate + L 2 Aminoadipate in the cytosol. 2 aminoadipate transaminase (EC 2.6.1.39), no gene assigned.
- 2-Oxoglutarate + D-Lysine <-> D-Glutamate + 6-Amino-2-oxohexanoate in the cytosol. D Lysine2 oxoglutarate aminotransferase, no gene assigned.
- 6-Amino-2-oxohexanoate <-> H2O + Delta1-Piperideine-2-carboxylate in the cytosol. PPD2CSPp spontaneous cyclization reaction, no gene assigned.
- H+ + NADPH + Delta1-Piperideine-2-carboxylate -> NADP+ + L-Pipecolate in the cytosol. L PipecolateNADP 2 oxidoreductase (EC 1.5.1.21), no gene assigned.
- O2 + L-Pipecolate -> H+ + Hydrogen peroxide + 2,3,4,5-Tetrahydropyridine-2-carboxylate in the cytosol. L Pipecolateoxygen 1 6 oxidoreductase (EC 1.5.3.7), no gene assigned.
- H+ + H2O + 2,3,4,5-Tetrahydropyridine-2-carboxylate <-> L 2 Aminoadipate 6 semialdehyde in the cytosol. AAPSAS (EC 1.2.1.31, 1.4.1.18), no gene assigned.
- H2O + NAD+ + L 2 Aminoadipate 6 semialdehyde -> 2 H+ + NADH + L 2 Aminoadipate in the cytosol. L-aminoadipate-semialdehyde dehydrogenase (NADH) (EC 1.2.1.31), no gene assigned.
- H2O + NAD+ + 5-Oxopentanoate -> 2 H+ + NADH + Glutarate in the cytosol. Glutarate-semialdehyde:NAD+ oxidoreductase (EC 1.2.1.20), encoded by WP_015280168.1 or WP_015280176.1 or WP_015280986.1.
- ATP + CoA + Glutarate -> ADP + Phosphate + Glutaryl-CoA in the cytosol. Glutaryl-CoA synthetase (EC 6.2.1.6), encoded by WP_015279264.1.
- FAD + H+ + Glutaryl-CoA -> Crotonoyl-CoA + CO2 + FADH2 in the cytosol. Glutaryl-CoA dehydrogenase (citosol) (EC 1.3.99.7), no gene assigned.
- L-Lysine <-> D-Lysine in the cytosol. Lysine racemase (EC 5.1.1.9), no gene assigned.
- H+ + 2 Oxoadipate + Lipoamide -> CO2 + S-Glutaryldihydrolipoamide in the cytosol. 2 Oxoadipatelipoamde 2 oxidoreductase decarboxylating and acceptor succinylating (EC 1.2.4.2), encoded by WP_015279667.1.
- CoA + S-Glutaryldihydrolipoamide -> Dihydrolipoamide + Glutaryl-CoA in the cytosol. Glutaryl CoAdihydrolipoamide S succinyltransferase (EC 2.3.1.61), encoded by WP_015279666.1.

Genes: WP_015279264.1, WP_015279666.1, WP_015279667.1, WP_015280168.1, WP_015280176.1, WP_015280986.1